Adenosylcobalamin biosynthesis in Ramlibacter humi

Class: Cofactor biosynthesis. Proteins placed by automatic annotation (unreviewed entries).

Sub-pathway: adenosylcobalamin from cob(II)yrinate a,c-diamide
Step 5 of 7: adenosylcobinamide-phosphate guanylyltransferase (EC 2.7.7.62); adenosylcobinamide kinase (EC 2.7.1.156). Genes: EZ216_01670 (A0A4Z0CBT9)
  adenosylcob(III)inamide phosphate + GTP + H(+) = adenosylcob(III)inamide-GDP + diphosphate [RHEA:22712]
  adenosylcob(III)inamide + ATP = adenosylcob(III)inamide phosphate + ADP + H(+) [RHEA:15769]
  adenosylcob(III)inamide + GTP = adenosylcob(III)inamide phosphate + GDP + H(+) [RHEA:15765]
Step 7 of 7: adenosylcobinamide-GDP ribazoletransferase (EC 2.7.8.26). Genes: cobS (EZ216_07710, A0A4Z0BZ37)
  alpha-ribazole 5'-phosphate + adenosylcob(III)inamide-GDP = adenosylcob(III)alamin 5'-phosphate + GMP + H(+) [RHEA:23560]
  alpha-ribazole + adenosylcob(III)inamide-GDP = adenosylcob(III)alamin + GMP + H(+) [RHEA:16049]

Not placed at a step:
Other members. Genes: cobD (EZ216_17795, A0A4Z0BE56), cobQ (EZ216_01690, A0A4Z0C999)
